Protein glycosylation in Actinopolymorpha rutila

Class: Protein modification. Proteins placed by automatic annotation (unreviewed entries).

Other members. Genes: F4554_001267 (A0A852ZG73)
